# Ubiquinone and other terpenoid-quinone biosynthesis - Streptomyces scabiei
KEGG pathway scb00130
Organism: Streptomyces scabiei (Prokaryotes > Bacteria > Actinomycetota > Streptomyces)
Projected from a reference pathway through KEGG orthologs, so not all of it need apply to this organism.
Class: Metabolism > Metabolism of cofactors and vitamins

Ubiquinone (UQ), also called coenzyme Q, and plastoquinone (PQ) are electron carriers in oxidative phosphorylation and photosynthesis, respectively. The quinoid nucleus of ubiquinone is derived from the shikimate pathway; 4-hydroxybenzoate is directly formed from chorismate in bacteria, while it can be formed from either chorismate or tyrosine in yeast. The following biosynthesis of terpenoid moiety involves reactions of prenylation, decarboxylation, and three hydroxylations alternating with three methylations. The order of these reactions are somewhat different between bacteria and yeast. Phylloquinone (vitamin K1), menaquinone (vitamin K2), and tocopherol (vitamin E) are fat-soluble vitamins. Phylloquinone is a compound present in all photosynthetic plants serving as a cofactor for photosystem I-mediated electron transport. Menaquinone is an obligatory component of the electron-transfer pathway in bacteria.

Menaquinone biosynthesis, futalosine pathway (module M00930, complete in this genome)
1. Chorismate => 3-[(1-Carboxyvinyl)oxy]benzoate. Chorismate <=> 3-[(1-Carboxyvinyl)oxy]benzoate + H2O (R10666, EC 4.2.1.151). Catalysed by chorismate dehydratase: SCAB_38221.
2. 3-[(1-Carboxyvinyl)oxy]benzoate => 6-Amino-6-deoxyfutalosine. S-Adenosyl-L-methionine + 3-[(1-Carboxyvinyl)oxy]benzoate + H2O <=> 6-Amino-6-deoxyfutalosine + L-Methionine + HCO3- (R10667, EC 2.5.1.120). Catalysed by aminodeoxyfutalosine synthase: SCAB_38341.
3. 6-Amino-6-deoxyfutalosine => Futalosine. 6-Amino-6-deoxyfutalosine + H2O <=> Futalosine + Ammonia (R10695, EC 3.5.4.40). Catalysed by aminodeoxyfutalosine deaminase: SCAB_25801.
4. Futalosine => Dehypoxanthine futalosine. Futalosine + H2O <=> Dehypoxanthine futalosine + Hypoxanthine (R08587, EC 3.2.2.26). Catalysed by futalosine hydrolase: SCAB_50841.
5. Dehypoxanthine futalosine => Cyclic dehypoxanthine futalosine. Dehypoxanthine futalosine + S-Adenosyl-L-methionine <=> Cyclic dehypoxanthine futalosine + 5'-Deoxyadenosine + L-Methionine (R08588, EC 1.21.98.1). Catalysed by cyclic dehypoxanthinyl futalosine synthase: SCAB_38191.
6. Cyclic dehypoxanthine futalosine => 1,4-Dihydroxy-6-naphthoate. Cyclic dehypoxanthine futalosine <=> 1,4-Dihydroxy-6-naphthoate + Glycerone (R08589, EC 4.1.99.29). Catalysed by 5,8-dihydroxy-2-naphthoate synthase: SCAB_50831.

Further reactions
- 4-Hydroxybenzoate + all-trans-Polyprenyl diphosphate => 4-Hydroxy-3-polyprenylbenzoate. all-trans-Polyprenyl diphosphate + 4-Hydroxybenzoate <=> 4-Hydroxy-3-polyprenylbenzoate + Diphosphate (R05000, EC 2.5.1.39). Catalysed by 4-hydroxybenzoate polyprenyltransferase: SCAB_38391.
- 2-Methoxy-6-all-trans-polyprenyl-1,4-benzoquinol => 5-Methoxy-2-methyl-3-(all-trans-polyprenyl)benzene-1,4-diol. S-Adenosyl-L-methionine + 2-Methoxy-6-all-trans-polyprenyl-1,4-benzoquinol <=> S-Adenosyl-L-homocysteine + 5-Methoxy-2-methyl-3-(all-trans-polyprenyl)benzene-1,4-diol (R09737, EC 2.1.1.201). Catalysed by demethylmenaquinone methyltransferase / 2-methoxy-6-polyprenyl-1,4-benzoquinol methylase: SCAB_38161.
- Demethylmenaquinol => Menaquinol. Demethylmenaquinol + S-Adenosyl-L-methionine <=> Menaquinol + S-Adenosyl-L-homocysteine (R09736, EC 2.1.1.163). Catalysed by demethylmenaquinone methyltransferase / 2-methoxy-6-polyprenyl-1,4-benzoquinol methylase: SCAB_38161.
- 4-Hydroxy-3-polyprenylbenzoate => 2-Polyprenylphenol. 2-Polyprenylphenol + CO2 <=> 4-Hydroxy-3-polyprenylbenzoate (R04985, EC 4.1.1.98). Catalysed by 4-hydroxy-3-polyprenylbenzoate decarboxylase: SCAB_38401; flavin prenyltransferase: SCAB_38361.
- Phylloquinone => Phylloquinol. Phylloquinone + NADH + H+ <=> Phylloquinol + NAD+ (R03816, EC 1.6.5.2). Catalysed by NAD(P)H dehydrogenase (quinone): SCAB_52541; NAD(P)H dehydrogenase (quinone): SCAB_12131; NAD(P)H dehydrogenase (quinone): SCAB_37591, SCAB_4321, SCAB_4821.
- Menaquinone => Menaquinol. Menaquinone + H+ + NADH <=> Menaquinol + NAD+ (R02964, EC 1.6.5.2). Catalysed by NAD(P)H dehydrogenase (quinone): SCAB_52541; NAD(P)H dehydrogenase (quinone): SCAB_12131; NAD(P)H dehydrogenase (quinone): SCAB_37591, SCAB_4321, SCAB_4821.
- 3-(4-Hydroxyphenyl)pyruvate => Homogentisate. 3-(4-Hydroxyphenyl)pyruvate + Oxygen <=> Homogentisate + CO2 (R02521, EC 1.13.11.27). Catalysed by 4-hydroxyphenylpyruvate dioxygenase: hpd (SCAB_56371).
- 2-Polyprenyl-6-methoxy-1,4-benzoquinone + S-Adenosyl-L-methionine <=> 2-Polyprenyl-3-methyl-6-methoxy-1,4-benzoquinone + S-Adenosyl-L-homocysteine (R08774). Catalysed by demethylmenaquinone methyltransferase / 2-methoxy-6-polyprenyl-1,4-benzoquinol methylase: SCAB_38161.

Compounds on the reference map, across all species
L-Tyrosine; 4-Hydroxybenzoate; p-Coumaroyl-CoA; Chorismate; Geranyl diphosphate; Geranylgeranyl diphosphate; Ubiquinol; trans-Cinnamate; Homogentisate; 4-Coumarate; Menaquinone; Isochorismate; 3-(4-Hydroxyphenyl)pyruvate; Phylloquinone; alpha-Tocopherol; gamma-Tocopherol; 2-Succinylbenzoate; 4-Hydroxybenzoyl-CoA; 2-Succinylbenzoyl-CoA; Phylloquinol; 1,4-Dihydroxy-2-naphthoate; (R)-3-(4-Hydroxyphenyl)lactate; 4-(beta-D-Glucosyloxy)benzoate; all-trans-Nonaprenyl diphosphate; Phytyl diphosphate; 2-Polyprenylphenol; (1R,6R)-6-Hydroxy-2-succinylcyclohexa-2,4-diene-1-carboxylate; Menaquinol; all-trans-Polyprenyl diphosphate; 4-Hydroxy-3-polyprenylbenzoate; Vitamin K1 epoxide; Spirodilactone; Geranylhydroquinone; 2-Phytyl-1,4-naphthoquinone; delta-Tocopherol; beta-Tocopherol; alpha-Tocotrienol; beta-Tocotrienol; gamma-Tocotrienol; delta-Tocotrienol; 1,4-Dihydroxy-2-naphthoyl-CoA; 2-Methyl-6-phytylquinol; 2,3-Dimethyl-5-phytylquinol; 2-Succinyl-5-enolpyruvyl-6-hydroxy-3-cyclohexene-1-carboxylate; Plastoquinol-9; Futalosine; Dehypoxanthine futalosine; Cyclic dehypoxanthine futalosine; 1,4-Dihydroxy-6-naphthoate; Shikonin; 2-Polyprenyl-6-hydroxyphenol; 2-Polyprenyl-6-methoxyphenol; 3,4-Dihydroxy-5-polyprenylbenzoate; 3-Methoxy-4-hydroxy-5-polyprenylbenzoate; 2-Methyl-6-solanyl-1,4-benzoquinol; Geranyl-hydroxybenzoate; 3''-Hydroxy-geranylhydroquinone; Deoxyshikonin; Dihydroechinofuran; Dihydroshikonofuran; Demethylmenaquinol; 2-Methoxy-6-all-trans-polyprenyl-1,4-benzoquinol; 5-Methoxy-2-methyl-3-(all-trans-polyprenyl)benzene-1,4-diol; 2,3-Epoxymenaquinone; 6-Geranylgeranyl-2-methylbenzene-1,4-diol; 6-Geranylgeranyl-2,3-dimethylbenzene-1,4-diol; 3-[(1-Carboxyvinyl)oxy]benzoate; 6-Amino-6-deoxyfutalosine; Demethylphylloquinol; 3-Demethylubiquinol; 2-Carboxy-1,4-naphthoquinone

Modules complete in this genome
- Menaquinone biosynthesis, futalosine pathway (M00930)

Related pathways
- Oxidative phosphorylation; Phenylalanine, tyrosine and tryptophan biosynthesis; Terpenoid backbone biosynthesis
